Organism: Cucumis sativus L.
Source: MapMan bin assignment (PLAZA 5.0)

Genes assigned to this bin (1):
- CsaV3_3G020610

MapMan bin: Protein modification > glycosylation > N-linked glycosylation > dolichol-phosphate-linked oligosaccharide precursor assembly > alpha-1,3-glucosyltransferase (ALG6)
Identifier: 18.1.1.4.9
Parent bin: Protein modification > glycosylation > N-linked glycosylation > dolichol-phosphate-linked oligosaccharide precursor assembly
